Menaquinone biosynthesis in Natronorubrum thiooxidans

Class: Quinol/quinone metabolism. Proteins placed by automatic annotation (unreviewed entries).

Sub-pathway: menaquinol from 1,4-dihydroxy-2-naphthoate
Step 1 of 2: 1,4-dihydroxy-2-naphthoate polyprenyltransferase (EC 2.5.1.74). Genes: menA (SAMN05421752_103237, A0A1N7E5Z6)
  an all-trans-polyprenyl diphosphate + 1,4-dihydroxy-2-naphthoate + H(+) = a 2-demethylmenaquinol + CO2 + diphosphate [RHEA:26478]

Not placed at a step:
Member: o-succinylbenzoate synthase (EC 4.2.1.113). Genes: menC (SAMN05421752_103236, A0A1N7E643)
  (1R,6R)-6-hydroxy-2-succinyl-cyclohexa-2,4-diene-1-carboxylate = 2-succinylbenzoate + H2O [RHEA:10196]
Member: 2-succinyl-5-enolpyruvyl-6-hydroxy-3-cyclohexene-1-carboxylic-acid synthase (EC 2.2.1.9). Genes: menD (SAMN05421752_103244, A0A1N7E6F2)
  isochorismate + 2-oxoglutarate + H(+) = 5-enolpyruvoyl-6-hydroxy-2-succinyl-cyclohex-3-ene-1-carboxylate + CO2 [RHEA:25593]
Member: 1,4-dihydroxy-2-naphthoyl-CoA synthase (EC 4.1.3.36). Genes: menB (SAMN05421752_103241, A0A1N7E6E2)
  2-succinylbenzoyl-CoA + H(+) = 1,4-dihydroxy-2-naphthoyl-CoA + H2O [RHEA:26562]
